A KEGG organism pathway
Organism: Nitrosospira lacus (Prokaryotes > Bacteria > Betaproteobacteria > Nitrosospira)
Genes are placed on KEGG's reference pathway by orthology. The organism may not use every step.

[Reactions]
Acetyl phosphate <=> Acetate. ATP + Acetate <=> ADP + Acetyl phosphate (R00315, EC 2.7.2.1). Catalysed by acetate kinase: EBAPG3_012990.
L-Alanine <=> Pyruvate. L-Alanine + NAD+ + H2O <=> Pyruvate + Ammonia + NADH + H+ (R00396, EC 1.4.1.1). Catalysed by alanine dehydrogenase: ald (EBAPG3_012210).

This pathway is Taurine and hypotaurine metabolism - Nitrosospira lacus.
KEGG pathway nlc00430
Class: Metabolism > Metabolism of other amino acids
